Tryptophan metabolism in Oscillibacter sp. CAG:241 & CIM:MAG 164 1 (metagenomic species pangenome msp_0352)
Subsystem of Gut microbiome atlas model msp_0352, a genome-scale metabolic model of Oscillibacter sp. CAG:241 & CIM:MAG 164 1 (metagenomic species pangenome msp_0352). It holds 5 reactions.
The model file names no subsystems; reactions are grouped by the subsystem or pathway that their identifiers have in BiGG, VMH, KEGG or MetaCyc, so a group may be only a fragment of its pathway.

- H2O + Formylanthranilate <-> Formate + H+ + Anthranilate in the cytosol. N-Formylanthranilate amidohydrolase (EC 3.5.1.9), no gene assigned.
- H2O + N-Formylkynurenine <-> Formate + H+ + L-Kynurenine in the cytosol. N-Formyl-L-kynurenine amidohydrolase (EC 3.5.1.9), no gene assigned.
- H2O + 5-Hydroxy-N-formylkynurenine <-> Formate + H+ + 5-Hydroxykynurenine in the cytosol. Aryl-formylamine amidohydrolase (EC 3.5.1.9), no gene assigned.
- H2O + NAD + Indoleacetaldehyde -> NADH + 2 H+ + Indoleacetate in the cytosol. Indole-3-acetaldehyde:NAD+ oxidoreductase (EC 1.2.1.3), no gene assigned.
- H2O + NAD + 5-Hydroxyindoleacetaldehyde -> NADH + 2 H+ + 5-Hydroxyindoleacetate in the cytosol. 5-Hydroxyindoleacetaldehyde:NAD+ oxidoreductase (EC 1.2.1.3), no gene assigned.